ABC transporters - Pseudomonas rhodesiae
KEGG pathway prx02010
Organism: Pseudomonas rhodesiae (Prokaryotes > Bacteria > other Gammaproteobacteria > Pseudomonas)
Derived from the reference map by orthology, which does not show that the pathway is active here.
Class: Environmental Information Processing > Membrane transport

The ATP-binding cassette (ABC) transporters form one of the largest known protein families, and are widespread in bacteria, archaea, and eukaryotes. They couple ATP hydrolysis to active transport of a wide variety of substrates such as ions, sugars, lipids, sterols, peptides, proteins, and drugs. The structure of a prokaryotic ABC transporter usually consists of three components; typically two integral membrane proteins each having six transmembrane segments, two peripheral proteins that bind and hydrolyze ATP, and a periplasmic (or lipoprotein) substrate-binding protein. Many of the genes for the three components form operons as in fact observed in many bacterial and archaeal genomes. On the other hand, in a typical eukaryotic ABC transporter, the membrane spanning protein and the ATP-binding protein are fused, forming a multi-domain protein with the membrane-spanning domain (MSD) and the nucleotide-binding domain (NBD).

[Interactions and regulation (reference wiring, genes placed by orthology)]
  Key: -> activation, -| inhibition, => induced expression, =| repressed expression, --- binding, -+- dissociation, ..> indirect effect, -/- lost interaction, ... state change.
  Sulfate/Thiosulfate is linked to the complex of HRH33_01910 [cysA] + cysW + cysT + HRH33_09735 [cysP] (relation type not given)
  Orthophosphate is linked to the complex of HRH33_00425 [pstB] + pstA + HRH33_00435 [pstC] + HRH33_17040 [pstS]/HRH33_00440 [pstS] (relation type not given)
  L-Lysine/L-Arginine/L-Ornithine is linked to the complex of HRH33_05665 [argT] + HRH33_07360 [hisQ] + HRH33_07355 [hisM] + HRH33_07345 [hisP] (relation type not given)
  L-Histidine is linked to the complex of HRH33_07345 [hisP] + HRH33_07360 [hisQ] + HRH33_07355 [hisM] + HRH33_07365 [hisJ] (relation type not given)
  Taurine is linked to the complex of tauB + tauC + tauA (relation type not given)
  Alkanesulfonate is linked to the complex of ssuB/HRH33_01545 [ssuB] + ssuC/HRH33_01550 [ssuC] + HRH33_25815 [ssuA]/HRH33_01540 [ssuA] (relation type not given)
  L-Glutamate/L-Aspartate is linked to the complex of HRH33_06530 [gltL] + HRH33_06540 [gltJ] + HRH33_06535 [gltK] + HRH33_06545 [gltI]/HRH33_17895 [gltI] (relation type not given)
  Fe3+ is linked to the complex of HRH33_06575 [afuC]/HRH33_25610 [afuC] + HRH33_03535 [afuB]/HRH33_25605 [afuB]/HRH33_25895 [afuB] + HRH33_03540 [afuA]/HRH33_25600 [afuA]/HRH33_25900 [afuA] (relation type not given)
  Molybdate is linked to the complex of modC + modB + modA/HRH33_08135 [modA] (relation type not given)
  L-Cystine is linked to the complex of yecC + tcyL + tcyJ/HRH33_25715 [tcyA] (relation type not given)
  L-Amino acid is linked to the complex of HRH33_05865 [aapP] + HRH33_05860 [aapM] + HRH33_05855 [aapQ] + HRH33_05850 [aapJ] (relation type not given)
  Lipoprotein is linked to the complex of lolD + HRH33_08510 [lolC_E_F]/HRH33_08520 [lolC_E_F] (relation type not given)
  Putrescine is linked to the complex of HRH33_25750 [potI] + potA + HRH33_13750 [potF] group (HRH33_13750 [potF], HRH33_00525 [potF], HRH33_25765 [potF], HRH33_25770 [potF]) + HRH33_25755 [potH] (relation type not given)
  L-Arginine/L-Ornithine is linked to the complex of HRH33_20820 [aotP] + HRH33_20835 [aotQ] + HRH33_20830 [aotM] + HRH33_11170 [aotJ]/HRH33_20840 [aotJ] (relation type not given)
  Lipopolysaccharide is linked to the complex of lptB + lptG + lptF (relation type not given)
  Heme is linked to the complex of ccmA + ccmB + HRH33_09680 [ccmC] (relation type not given)
  Maltose/Maltodextrin is linked to ugpC (relation type not given)
  Betaine/Choline/L-Proline is linked to the complex of choV/HRH33_02730 [proV] + choW/HRH33_02725 [proW] + choX group (choX, HRH33_02720 [proX], HRH33_09840 [proX], HRH33_11970 [proX], HRH33_24955 [proX], HRH33_24990 [proX]) (relation type not given)
  Betaine/Choline/L-Proline is linked to the complex of HRH33_04955 [opuA] + HRH33_04960 [opuBD]/HRH33_04970 [opuBD] + HRH33_04965 [opuC] (relation type not given)
  Galactose oligosaccharide/Cyclomaltodextrin/Maltodextrin is linked to ugpC (relation type not given)
  L-Lysine/L-Arginine/L-Ornithine is linked to the complex of HRH33_02485 [putative lysine/arginine/ornithine/histidine/octopine transport system permease protein] + HRH33_02495 [putative lysine/arginine/ornithine/histidine/octopine transport system ATP-binding protein] + HRH33_02480 [putative lysine/arginine/ornithine/histidine/octopine transport system permease protein] + HRH33_02490 [putative lysine/arginine/ornithine/histidine/octopine transport system substrate-binding protein] (relation type not given)
  L-Valine/L-Leucine/L-Isoleucine is linked to the complex of HRH33_03675 [livF]/HRH33_07505 [livF]/HRH33_16895 [livF] + livG/HRH33_03670 [livG]/HRH33_16915 [livG] + livM/HRH33_07515 [livM]/HRH33_16905 [livM] + livH/HRH33_03660 [livH]/HRH33_16910 [livH] + HRH33_03655 [livK]/HRH33_07525 [livK]/HRH33_16900 [livK] (relation type not given)
  Melibiose/Raffinose/Isomaltotriose is linked to ugpC (relation type not given)
  Mannitol/D-Sorbitol is linked to the complex of ugpC + HRH33_12525 [smoG] + HRH33_12530 [smoF] + HRH33_11680 [smoE]/HRH33_12535 [smoE] (relation type not given)
  D-Methionine is linked to the complex of HRH33_01245 [metN]/HRH33_02040 [metN] + HRH33_01240 [metI]/HRH33_02035 [metI] + HRH33_01235 [metQ]/HRH33_01975 [metQ]/HRH33_02045 [metQ] (relation type not given)
  Urea is linked to the complex of urtE + urtD + urtC + urtB + urtA (relation type not given)
  Sucrose/Maltose/alpha,alpha-Trehalose is linked to ugpC (relation type not given)
  Dipeptide/Heme/5-Aminolevulinate is linked to the complex of HRH33_04985 [dppF] + HRH33_04990 [dppD] + HRH33_04995 [dppC] + HRH33_05000 [dppB] + HRH33_05005 [dppA] group (HRH33_05005 [dppA], HRH33_05015 [dppA], HRH33_05020 [dppA], HRH33_05025 [dppA], HRH33_00100 [dppA]) (relation type not given)
  alpha,alpha-Trehalose/Maltose is linked to ugpC (relation type not given)
  Cellobiose is linked to ugpC (relation type not given)
  alpha-1,5-L-Arabinobiose/alpha-1,5-L-Arabinotriose/alpha-1,5-L-Arabinotetraose is linked to ugpC (relation type not given)
  Chitobiose is linked to ugpC (relation type not given)
  Phospholipid is linked to the complex of HRH33_05315 [mlaF]/HRH33_01375 [mlaF] + mlaE/HRH33_01380 [mlaE] + HRH33_05330 [mlaC] + mlaD/HRH33_01370 [mlaD] + HRH33_05335 [mlaB] (relation type not given)
  Vitamin B12 is linked to HRH33_23835 [btuF] (relation type not given)
  D-Glucose/D-Mannose is linked to the complex of ugpC + HRH33_21160 [gtsC] + HRH33_21165 [gtsB] + HRH33_21170 [gtsA] (relation type not given)
  Zinc cation is linked to the complex of znuC/HRH33_10330 [znuC] + znuB/HRH33_10325 [znuB] + HRH33_10335 [znuA]/HRH33_01275 [znuA] (relation type not given)
  L-Arabinose is linked to the complex of araG + araH + HRH33_11315 [araF]/HRH33_20445 [araF] (relation type not given)
  D-Xylose is linked to the complex of xylG + HRH33_11230 [xylH] + xylF (relation type not given)
  AI-2/D-Ribose/D-Xylose is linked to the complex of HRH33_13905 [rbsA]/HRH33_17995 [rbsA] + HRH33_13910 [rbsC]/HRH33_17990 [rbsC] + HRH33_13915 [rbsB]/HRH33_18000 [rbsB] (relation type not given)
  myo-Inositol is linked to the complex of HRH33_11935 [inositol transport system ATP-binding protein] + HRH33_11940 [inositol transport system permease protein] + HRH33_11930 [inositol transport system substrate-binding protein] (relation type not given)
  Glycerol is linked to the complex of HRH33_16390 [glpS] + HRH33_16375 [glpQ] + HRH33_16380 [glpP] + HRH33_16365 [glpV] + HRH33_16385 [glpT] (relation type not given)

[Genes]
  HRH33_09735: sulfate ABC transporter substrate-binding protein [K02048]
  HRH33_01895: sulfate ABC transporter substrate-binding protein [K23163]
  cysT (HRH33_01900): sulfate ABC transporter permease subunit CysT [K02046]
  cysW (HRH33_01905): sulfate ABC transporter permease subunit CysW [K02047]
  HRH33_01910: sulfate ABC transporter ATP-binding protein [K02045; EC 7.3.2.3]
  tauA (HRH33_02135): taurine ABC transporter substrate-binding protein [K15551]
  tauC (HRH33_02125): taurine ABC transporter permease TauC [K15552]
  tauB (HRH33_02130): taurine ABC transporter ATP-binding subunit [K10831; EC 7.6.2.7]
  HRH33_25815: sulfonate ABC transporter substrate-binding protein [K15553]
  HRH33_01540: ABC transporter substrate-binding protein [K15553]
  ssuC (HRH33_25805): aliphatic sulfonate ABC transporter permease SsuC [K15554]
  HRH33_01550: ABC transporter permease [K15554]
  ssuB (HRH33_25800): aliphatic sulfonates ABC transporter ATP-binding protein [K15555; EC 7.6.2.14]
  HRH33_01545: ABC transporter ATP-binding protein [K15555; EC 7.6.2.14]
  HRH33_08135: substrate-binding domain-containing protein [K02020]
  modA (HRH33_14320): molybdate ABC transporter substrate-binding protein [K02020]
  modB (HRH33_14325): molybdate ABC transporter permease subunit [K02018]
  modC (HRH33_14330): molybdenum ABC transporter ATP-binding protein [K02017; EC 7.3.2.5]
  HRH33_03540: extracellular solute-binding protein [K02012]
  HRH33_25600: putative 2-aminoethylphosphonate ABC transporter substrate-binding protein [K02012]
  HRH33_25900: extracellular solute-binding protein [K02012]
  HRH33_03535: iron ABC transporter permease [K02011]
  HRH33_25605: putative 2-aminoethylphosphonate ABC transporter permease subunit [K02011]
  HRH33_25895: iron ABC transporter permease [K02011]
  HRH33_06575: ABC transporter ATP-binding protein [K02010; EC 7.2.2.7]
  HRH33_25610: putative 2-aminoethylphosphonate ABC transporter ATP-binding protein [K02010; EC 7.2.2.7]
  HRH33_13750: polyamine ABC transporter substrate-binding protein [K11073]
  HRH33_00525: polyamine ABC transporter substrate-binding protein [K11073]
  HRH33_25765: polyamine ABC transporter substrate-binding protein [K11073]
  HRH33_25770: polyamine ABC transporter substrate-binding protein [K11073]
  HRH33_25750: ABC transporter permease subunit [K11074]
  HRH33_25755: ABC transporter permease subunit [K11075]
  potA (HRH33_25760): polyamine ABC transporter ATP-binding protein [K11076; EC 7.6.2.16]
  HRH33_02720: ABC transporter substrate-binding protein [K02002]
  HRH33_09840: glycine betaine ABC transporter substrate-binding protein [K02002]
  HRH33_11970: ABC transporter substrate-binding protein [K02002]
  HRH33_24955: choline ABC transporter substrate-binding protein [K02002]
  HRH33_24990: choline ABC transporter substrate-binding protein [K02002]
  choX (HRH33_01025): choline ABC transporter substrate-binding protein [K02002]
  HRH33_02725: proline/glycine betaine ABC transporter permease [K02001]
  choW (HRH33_24995): choline ABC transporter permease subunit [K02001]
  HRH33_02730: glycine betaine/L-proline ABC transporter ATP-binding protein [K02000; EC 7.6.2.9]
  choV (HRH33_25000): choline ABC transporter ATP-binding protein [K02000; EC 7.6.2.9]
  HRH33_04965: glycine betaine ABC transporter substrate-binding protein [K05845]
  HRH33_04960: ABC transporter permease [K05846]
  HRH33_04970: ABC transporter permease [K05846]
  HRH33_04955: ABC transporter ATP-binding protein [K05847; EC 7.6.2.9]
  ugpC (HRH33_12520): sn-glycerol-3-phosphate ABC transporter ATP-binding protein UgpC [K10111; EC 7.5.2.-]
  ugpC (HRH33_21155): sn-glycerol-3-phosphate ABC transporter ATP-binding protein UgpC [K10112; EC 7.5.2.-]
  HRH33_11680: sugar ABC transporter substrate-binding protein [K10227]
  HRH33_12535: sugar ABC transporter substrate-binding protein [K10227]
  HRH33_12530: sugar ABC transporter permease [K10228]
  HRH33_12525: carbohydrate ABC transporter permease [K10229]
  HRH33_05330: ABC transporter substrate-binding protein [K07323]
  mlaD (HRH33_05325): outer membrane lipid asymmetry maintenance protein MlaD [K02067]
  HRH33_01370: MCE family protein [K02067]
  mlaE (HRH33_05320): lipid asymmetry maintenance ABC transporter permease subunit MlaE [K02066]
  HRH33_01380: ABC transporter permease [K02066]
  HRH33_05335: STAS domain-containing protein [K07122]
  HRH33_05315: ATP-binding cassette domain-containing protein [K02065]
  HRH33_01375: ABC transporter ATP-binding protein [K02065]
  HRH33_21170: carbohydrate ABC transporter substrate-binding protein [K17315]
  HRH33_21165: sugar ABC transporter permease [K17316]
  HRH33_21160: carbohydrate ABC transporter permease [K17317]
  HRH33_13915: ABC transporter substrate-binding protein [K10439]
  HRH33_18000: sugar ABC transporter substrate-binding protein [K10439]
  HRH33_13910: ribose ABC transporter permease [K10440]
  HRH33_17990: ABC transporter permease [K10440]
  HRH33_13905: sugar ABC transporter ATP-binding protein [K10441; EC 7.5.2.7]
  HRH33_17995: sugar ABC transporter ATP-binding protein [K10441; EC 7.5.2.7]
  rbsD (HRH33_17975): D-ribose pyranase [K06726; EC 5.4.99.62]
  HRH33_11315: substrate-binding domain-containing protein [K10537]
  HRH33_20445: substrate-binding domain-containing protein [K10537]
  araH (HRH33_11325): L-arabinose ABC transporter permease AraH [K10538]
  araH (HRH33_20435): L-arabinose ABC transporter permease AraH [K10538]
  araG (HRH33_11320): L-arabinose ABC transporter ATP-binding protein AraG [K10539; EC 7.5.2.12]
  araG (HRH33_20440): L-arabinose ABC transporter ATP-binding protein AraG [K10539; EC 7.5.2.12]
  xylF (HRH33_11240): D-xylose ABC transporter substrate-binding protein [K10543]
  HRH33_11230: sugar ABC transporter permease [K10544]
  xylG (HRH33_11235): D-xylose ABC transporter ATP-binding protein [K10545; EC 7.5.2.10]
  HRH33_11930: sugar ABC transporter substrate-binding protein [K17213]
  HRH33_11940: ABC transporter permease [K17214]
  HRH33_11935: sugar ABC transporter ATP-binding protein [K17215]
  HRH33_16365: carbohydrate ABC transporter substrate-binding protein [K17321]
  HRH33_16380: sugar ABC transporter permease [K17322]
  HRH33_16375: carbohydrate ABC transporter permease [K17323]
  HRH33_16390: ABC transporter ATP-binding protein [K17324]
  HRH33_16385: ABC transporter ATP-binding protein [K17325]
  HRH33_17040: substrate-binding domain-containing protein [K02040]
  HRH33_00440: phosphate ABC transporter substrate-binding protein PstS [K02040]
  HRH33_00435: ABC transporter permease subunit [K02037]
  pstA (HRH33_00430): phosphate ABC transporter permease PstA [K02038]
  HRH33_00425: phosphate ABC transporter ATP-binding protein [K02036; EC 7.3.2.1]
  HRH33_05665: transporter substrate-binding domain-containing protein [K10013]
  HRH33_07355: ABC transporter permease [K10015]
  HRH33_07360: ABC transporter permease [K10016]
  HRH33_07345: ATP-binding cassette domain-containing protein [K10017; EC 7.4.2.1]
  HRH33_07365: transporter substrate-binding domain-containing protein [K10014]
  HRH33_06545: glutamate/aspartate ABC transporter substrate-binding protein [K10001]
  HRH33_17895: transporter substrate-binding domain-containing protein [K10001]
  HRH33_06535: ABC transporter permease subunit [K10002]
  HRH33_06540: amino acid ABC transporter permease [K10003]
  HRH33_06530: amino acid ABC transporter ATP-binding protein [K10004; EC 7.4.2.1]
  HRH33_05850: amino acid ABC transporter substrate-binding protein [K09969]
  HRH33_05855: amino acid ABC transporter permease [K09970]
  HRH33_05860: amino acid ABC transporter permease [K09971]
  HRH33_05865: amino acid ABC transporter ATP-binding protein [K09972; EC 7.4.2.1]
  HRH33_25715: transporter substrate-binding domain-containing protein [K02424]
  tcyJ (HRH33_02080): cystine ABC transporter substrate-binding protein [K02424]
  tcyL (HRH33_02075): cystine ABC transporter permease [K10009]
  yecC (HRH33_02070): L-cystine ABC transporter ATP-binding protein YecC [K10010; EC 7.4.2.1]
  HRH33_11170: ABC transporter substrate-binding protein [K10022]
  HRH33_20840: ABC transporter substrate-binding protein [K10022]
  HRH33_20830: ABC transporter permease [K10023]
  HRH33_20835: ABC transporter permease [K10024]
  HRH33_20820: ATP-binding cassette domain-containing protein [K10025; EC 7.4.2.1]
  HRH33_02490: ABC transporter substrate-binding protein [K23055]
  HRH33_02485: ABC transporter permease [K23056]
  HRH33_02480: ABC transporter permease [K23057]
  HRH33_02495: ABC transporter ATP-binding protein [K23058; EC 7.4.2.1]
  HRH33_03655: branched-chain amino acid ABC transporter substrate-binding protein [K01999]
  HRH33_07525: branched-chain amino acid ABC transporter substrate-binding protein [K01999]
  HRH33_16900: ABC transporter substrate-binding protein [K01999]
  HRH33_03660: branched-chain amino acid ABC transporter permease [K01997]
  livH (HRH33_07520): high-affinity branched-chain amino acid ABC transporter permease LivH [K01997]
  HRH33_16910: branched-chain amino acid ABC transporter permease [K01997]
  livM (HRH33_03665): high-affinity branched-chain amino acid ABC transporter permease LivM [K01998]
  HRH33_07515: high-affinity branched-chain amino acid ABC transporter permease LivM [K01998]
  HRH33_16905: branched-chain amino acid ABC transporter permease [K01998]
  HRH33_03670: ATP-binding cassette domain-containing protein [K01995]
  livG (HRH33_07510): high-affinity branched-chain amino acid ABC transporter ATP-binding protein LivG [K01995]
  HRH33_16915: ABC transporter ATP-binding protein [K01995]
  HRH33_03675: ABC transporter ATP-binding protein [K01996]
  HRH33_07505: ABC transporter ATP-binding protein [K01996]
  HRH33_16895: ABC transporter ATP-binding protein [K01996]
  HRH33_01235: ABC transporter substrate-binding protein [K02073]
  HRH33_01975: ABC transporter substrate-binding protein [K02073]
  HRH33_02045: MetQ/NlpA family ABC transporter substrate-binding protein [K02073]
  HRH33_01240: ABC transporter permease [K02072]
  HRH33_02035: ABC transporter permease [K02072]
  HRH33_01245: methionine ABC transporter ATP-binding protein [K02071]
  HRH33_02040: ATP-binding cassette domain-containing protein [K02071]
  urtA (HRH33_03820): urea ABC transporter substrate-binding protein [K11959]
  urtB (HRH33_03815): urea ABC transporter permease subunit UrtB [K11960]
  urtC (HRH33_03810): urea ABC transporter permease subunit UrtC [K11961]
  urtD (HRH33_03805): urea ABC transporter ATP-binding protein UrtD [K11962]
  urtE (HRH33_03800): urea ABC transporter ATP-binding subunit UrtE [K11963]
  HRH33_05005: ABC transporter substrate-binding protein [K12368]
  HRH33_05015: ABC transporter substrate-binding protein [K12368]
  HRH33_05020: ABC transporter substrate-binding protein [K12368]
  HRH33_05025: ABC transporter substrate-binding protein [K12368]
  HRH33_00100: ABC transporter substrate-binding protein [K12368]
  HRH33_05000: ABC transporter permease subunit [K12369]
  HRH33_04995: ABC transporter permease subunit [K12370]
  HRH33_04990: ABC transporter ATP-binding protein [K12371]
  HRH33_04985: ABC transporter ATP-binding protein [K12372]
  HRH33_12050: ABC transporter substrate-binding protein [K13893]
  HRH33_12055: ABC transporter substrate-binding protein [K13893]
  HRH33_15475: ABC transporter substrate-binding protein [K13893]
  HRH33_12045: microcin C ABC transporter permease YejB [K13894]
  HRH33_15480: microcin C ABC transporter permease YejB [K13894]
  HRH33_12040: ABC transporter permease [K13895]
  HRH33_15485: ABC transporter permease [K13895]
  HRH33_12035: ABC transporter ATP-binding protein [K13896]
  HRH33_15490: ABC transporter ATP-binding protein [K13896]
  HRH33_23835: cobalamin-binding protein [K06858]
  HRH33_10335: zinc ABC transporter substrate-binding protein [K09815]
  HRH33_01275: zinc ABC transporter substrate-binding protein [K09815]
  HRH33_10325: metal ABC transporter permease [K09816]
  znuB (HRH33_01260): zinc ABC transporter permease subunit ZnuB [K09816]
  HRH33_10330: metal ABC transporter ATP-binding protein [K09817; EC 7.2.2.20]
  znuC (HRH33_01265): zinc ABC transporter ATP-binding protein ZnuC [K09817; EC 7.2.2.20]
  HRH33_08510: lipoprotein-releasing ABC transporter permease subunit [K09808]
  HRH33_08520: lipoprotein-releasing ABC transporter permease subunit [K09808]
  lolD (HRH33_08515): lipoprotein-releasing ABC transporter ATP-binding protein LolD [K09810; EC 7.6.2.-]
  ccmD (HRH33_09685): heme exporter protein CcmD [K02196]
  HRH33_09680: heme ABC transporter permease [K02195]
  ccmB (HRH33_09675): heme exporter protein CcmB [K02194]
  ccmA (HRH33_09670): cytochrome c biogenesis heme-transporting ATPase CcmA [K02193; EC 7.6.2.5]
  lptF (HRH33_06120): LPS export ABC transporter permease LptF [K07091]
  lptG (HRH33_06125): LPS export ABC transporter permease LptG [K11720]
  lptB (HRH33_05290): LPS export ABC transporter ATP-binding protein [K06861; EC 7.5.2.5]
  ftsX (HRH33_25470): cell division protein FtsX [K09811]
  ftsE (HRH33_25475): cell division ATP-binding protein FtsE [K09812]
  msbA (HRH33_03315): lipid A export permease/ATP-binding protein MsbA [K11085; EC 7.5.2.6]
  HRH33_18585: ABC transporter ATP-binding protein [K18893]
  HRH33_19750: ABC transporter ATP-binding protein [K18893]
  HRH33_02440: type I secretion system permease/ATPase [K12541]
  HRH33_13765: type I secretion system permease/ATPase [K12536]
  macB (HRH33_17570): MacB family efflux pump subunit [K05685; EC 7.6.2.-]
  HRH33_11800: cyclic peptide export ABC transporter [K06160]
  HRH33_05045: ABC transporter ATP-binding protein/permease [K02471]
